MapMan bin: Cell wall organisation > sporopollenin
Species: Pisum sativum
Database: MapMan bin assignment (PLAZA 5.0)
Identifier: 21.8
Parent bin: Cell wall organisation
Child terms with annotated genes: Cell wall organisation > sporopollenin > biosynthesis (8); Cell wall organisation > sporopollenin > export (2); Cell wall organisation > sporopollenin > exine wall formation (3)

Cell wall organisation > sporopollenin > biosynthesis (8):
- Psat1g005520
- Psat4g214400
- Psat6g092280
- Psat5g164160
- Psat2g119840
- Psat4g166520
- Psat3g084000
- Psat5g167480

Cell wall organisation > sporopollenin > export (2):
Psat0s4150g0240, Psat0s3858g0080

Cell wall organisation > sporopollenin > exine wall formation (3):
- Psat0s2261g0240
- Psat3g120440
- Psat3g206760
